EMBL GEMs Sphingomonas mucosissima DSM 17494: Fatty Acid Degradation
Organism: Sphingomonas mucosissima DSM 17494
3 reactions and 4 genes.
The model file names no subsystems; reactions are grouped by the subsystem or pathway that their identifiers have in BiGG, VMH, KEGG or MetaCyc, so a group may be only a fragment of its pathway.

reaction | equation | compartment | EC | gene rule | PMID
Acyl-CoA dehydrogenase (butanoyl-CoA) | Crotonoyl-CoA + H+ + NADH → Butanoyl-CoA + NAD+ | cytosol | 1.3.99.2 | WP_088334490.1 or WP_088334863.1 | -
Acyl-CoA dehydrogenase (hexanoyl-CoA) | H+ + Trans-Hex-2-enoyl-CoA + NADH → Hexanoyl-CoA (n-C6:0CoA) + NAD+ | cytosol | 1.3.1.44 | WP_088334490.1 or WP_088334863.1 | -
Fatty acid  CoA ligase  tetradecanoate | ATP + CoA + Tetradecanoate (n-C14:0) → AMP + Diphosphate + Tetradecanoyl-CoA (n-C14:0CoA) | cytosol | - | WP_088332286.1 or WP_088333504.1 | -

Genes: WP_088334490.1, WP_088334863.1, WP_088332286.1, WP_088333504.1